One subsystem of EMBL GEMs Bacillus farraginis DSM 16013, a genome-scale metabolic model of Bacillus farraginis DSM 16013: 9 reactions and 1 gene.
The model file names no subsystems; reactions are grouped by the subsystem or pathway that their identifiers have in BiGG, VMH, KEGG or MetaCyc, so a group may be only a fragment of its pathway.

1. FASm220
   3 H+ + (S)-Methylmalonyl-CoA + 2 NADPH + Arachidic acid → CO2 + CoA + H2O + 2 NADP+ + Methyl behenic acid  (cytosol)
   Genes: WP_058004901.1

2. FASm240
   3 H+ + (S)-Methylmalonyl-CoA + 2 NADPH + Methyl behenic acid → CO2 + CoA + H2O + 2 NADP+ + Dimethyl lignoceric acid  (cytosol)
   Genes: WP_058004901.1

3. FASm260
   3 H+ + (S)-Methylmalonyl-CoA + 2 NADPH + Dimethyl lignoceric acid → CO2 + CoA + H2O + 2 NADP+ + Tri-methyl hexacosanoate  (cytosol)
   Genes: WP_058004901.1

4. FASm280
   3 H+ + (S)-Methylmalonyl-CoA + 2 NADPH + Tri-methyl hexacosanoate → CO2 + CoA + H2O + 2 NADP+ + Tetra-methyl octacosanoate  (cytosol)
   Genes: WP_058004901.1

5. PDIMAS
   2 H+ + 2 Tetra-methyl octacosanoate + Phthiocerol A → 2 H2O + Phthiocerol dimycocerosate A (Mtb)  (cytosol)

6. PREPTHS
   14 H+ + 2 Malonyl-CoA + 2 (S)-Methylmalonyl-CoA + 10 NADPH + Eicosanoyl-ACP (n-C20:0) → 2 CO2 + 4 CoA + 5 H2O + 10 NADP+ + Phthiocerol precursor bound ACP  (cytosol)

7. PREPHACPH
   H2O + Phthiocerol precursor bound ACP → Acyl carrier protein + H+ + Phthiocerol precursor  (cytosol)

8. PHTHDLS
   H+ + Phthiocerol precursor → CO2 + Phthiodolone  (cytosol)

9. PHTHS
   S-Adenosyl-L-methionine + NADPH + Phthiodolone → S-Adenosyl-L-homocysteine + NADP+ + Phthiocerol A  (cytosol)

Subsystem: Membrane Metabolism